AMP biosynthesis via de novo pathway in Trichuris muris

Class: Purine metabolism. Proteins placed by automatic annotation (unreviewed entries).

Sub-pathway: AMP from IMP
Step 1 of 2: adenylosuccinate synthase (EC 6.3.4.4). Genes: A0A5S6R339
  IMP + L-aspartate + GTP = N(6)-(1,2-dicarboxyethyl)-AMP + GDP + phosphate + 2 H(+) [RHEA:15753]
Step 2 of 2: adenylosuccinate lyase (EC 4.3.2.2). Genes: A0A5S6QUD9
  N(6)-(1,2-dicarboxyethyl)-AMP = fumarate + AMP [RHEA:16853]
  (2S)-2-[5-amino-1-(5-phospho-beta-D-ribosyl)imidazole-4-carboxamido]succinate = 5-amino-1-(5-phospho-beta-D-ribosyl)imidazole-4-carboxamide + fumarate [RHEA:23920]
